Organism: Massilia aurea. Proteins placed by automatic annotation (unreviewed entries).

Member: trehalose-phosphatase (EC 3.1.3.12). Genes: NM04_05520 (A0A422QP79), HD842_001969 (A0A7X0CE26)
  alpha,alpha-trehalose 6-phosphate + H2O = alpha,alpha-trehalose + phosphate [RHEA:23420]

Pathway: trehalose biosynthesis (glycan biosynthesis) in Massilia aurea.
